EMBL GEMs Arenitalea lutea P7 3 5: Amino acids and related molecules
Organism: Arenitalea lutea P7 3 5
7 reactions and 4 genes.
The model file names no subsystems; reactions are grouped by the subsystem or pathway that their identifiers have in BiGG, VMH, KEGG or MetaCyc, so a group may be only a fragment of its pathway.

reaction | equation | compartment | EC | gene rule | PMID
Imidazole glycerol 3 phosphate synthase | L-Glutamine + 5-[(5-phospho-1-deoxyribulos-1-ylamino)methylideneamino]-1-(5-phosphoribosyl)imidazole-4-carboxamide -> 5-Amino-1-(5-Phospho-D-ribosyl)imidazole-4-carboxamide + D-erythro-1-(Imidazol-4-yl)glycerol 3-phosphate + L-Glutamate + 2 H+ | cytosol | 2.4.2.-, 4.1.3.-, 4.3.2. | WP_019388617.1 | -
Imidazolonepropionase | H2O + 4-Imidazolone-5-propanoate -> N-Formimidoyl-L-glutamate | cytosol | 3.5.2, 3.5.2.7 | WP_019387427.1 | -
Methylmalonate semialdehyde dehydrogenase  acylating | CoA + NAD+ + S Methylmalonate semialdehyde -> CO2 + NADH + Propanoyl-CoA | cytosol | - | - | -
O succinylhomoserine lyase  methanethiol | O-Succinyl-L-homoserine + Methanethiol -> H+ + L-Methionine + Succinate | cytosol | 4.2.99.9 | - | -
L methionine S oxide reductase  H2O2 | Hydrogen peroxide + L-Methionine -> H2O + L Methionine S oxide | cytosol | - | WP_019386163.1 | -
L methionine S oxide reductase  trdrd | Reduced thioredoxin + L Methionine S oxide -> H2O + L-Methionine + Oxidized thioredoxin | cytosol | 1.8.4.13, 1.8.4.14 | WP_019386163.1 | -
Tryptophanase  L cysteine | L-Cysteine + H2O -> H+ + Hydrogen sulfide + Ammonium + Pyruvate | cytosol | 4.4.1.1, 4.4.1.28, 4.4.1.8 | WP_019388444.1 | -